Path2Models BMID000000140798: Valine, leucine and isoleucine degradation
Organism: Rickettsia rickettsii (strain Sheila Smith)
12 reactions and 11 genes.
The model assigns no subsystems; reactions are grouped by the KEGG pathway of their KEGG reaction, so a group may be only a fragment of its pathway. Arrows are two-way because the pipeline did not curate directions.

- acetoacetate + succinyl-CoA(5-) <=> acetoacetyl-CoA(4-) + succinate(2-) in the intracellular. succinyl-CoA:acetoacetate CoA-transferase (EC 2.8.3.5), encoded by A1G_RS04495 [A1G_04995] or A1G_RS04500 [A1G_05000]. KEGG R00410.
- H(+) + (S)-methylmalonyl-CoA(5-) + ADP + phosphate <=> ATP + bicarbonate + propionyl-CoA(4-) in the intracellular. Propanoyl-CoA:carbon-dioxide ligase (ADP-forming) (EC 6.4.1.3), encoded by A1G_RS04710 [A1G_05265] or A1G_RS04715 [A1G_05270]. KEGG R01859.
- H2O + L-isoleucine zwitterion + dioxygen <=> NH4(+) + hydrogen peroxide + (S)-3-methyl-2-oxovalerate in the intracellular. L-Isoleucine:oxygen oxidoreductase (deaminating) (EC 1.4.3.2), encoded by A1G_RS03020 [A1G_03340]. KEGG R02197.
- 2-oxoglutarate + L-isoleucine zwitterion <=> (S)-3-methyl-2-oxovalerate + L-glutamate in the intracellular. L-Isoleucine:2-oxoglutarate aminotransferase (EC 2.6.1.42, 2.6.1.67), encoded by A1G_RS03020 [A1G_03340]. KEGG R02199.
- 2 H(+) + (S)-3-methyl-2-oxovalerate + Thiamine diphosphate <=> CO(2) + 2-Methyl-1-hydroxybutyl-TPP in the intracellular. R07603 (EC 1.2.4.4), encoded by lpdA [A1G_04340] or lpdA [A1G_06780]. KEGG R07603.
- H(+) + [Dihydrolipoyllysine-residue (2-methylpropanoyl)transferase] S-(2-methylbutanoyl)dihydrolipoyllysine + Thiamine diphosphate <=> 2-Methyl-1-hydroxybutyl-TPP + Enzyme N6-(lipoyl)lysine in the intracellular. R07604 (EC 1.2.4.4), encoded by lpdA [A1G_04340] or lpdA [A1G_06780]. KEGG R07604.
- H(+) + NADH(2-) + Enzyme N6-(lipoyl)lysine <=> dihydrolipoylprotein + NAD(+) in the intracellular. enzyme N6-(dihydrolipoyl)lysine:NAD+ oxidoreductase (EC 1.8.1.4), encoded by lpdA [A1G_04340] or lpdA [A1G_06780] or odhB [A1G_01290] or A1G_RS01180 [A1G_01300] or pdhA [A1G_01985] or A1G_RS01790 [A1G_01990] or A1G_RS03520 [A1G_03935]. KEGG R07618.
- dihydrolipoylprotein + 2-methylbutanoyl-CoA <=> CoA + [Dihydrolipoyllysine-residue (2-methylpropanoyl)transferase] S-(2-methylbutanoyl)dihydrolipoyllysine in the intracellular. (S)-2-methylbutanoyl-CoA:enzyme N6-(dihydrolipoyl)lysine S-(2-methylbutanoyl)transferase (EC 2.3.1.168), encoded by lpdA [A1G_04340] or lpdA [A1G_06780]. KEGG R03174.
- H(+) + NADH(2-) + NH4(+) + 4-methyl-2-oxopentanoate <=> L-leucine zwitterion + H2O + NAD(+) in the intracellular. L-leucine:NAD+ oxidoreductase (deaminating) (EC 1.4.1.9), encoded by A1G_RS03020 [A1G_03340]. KEGG R01088.
- 4-methyl-2-oxopentanoate + L-glutamate <=> L-leucine zwitterion + 2-oxoglutarate in the intracellular. L-Leucine:2-oxoglutarate aminotransferase (EC 2.6.1.42, 2.6.1.6, 2.6.1.67), encoded by A1G_RS03020 [A1G_03340]. KEGG R01090.
- 3-methyl-2-oxobutanoate + L-glutamate <=> L-valine zwitterion + 2-oxoglutarate in the intracellular. L-Valine:2-oxoglutarate aminotransferase (EC 2.6.1.42, 2.6.1.6), encoded by A1G_RS03020 [A1G_03340]. KEGG R01214.
- H(+) + NADH(2-) + NH4(+) + 3-methyl-2-oxobutanoate <=> L-valine zwitterion + H2O + NAD(+) in the intracellular. L-Valine:NAD+ oxidoreductase(deaminating) (EC 1.4.1.23, 1.4.1.9), encoded by A1G_RS03020 [A1G_03340]. KEGG R01434.